Pathway: Fatty acid biosynthesis - Paraburkholderia dioscoreae
KEGG pathway pdio00061
Organism: Paraburkholderia dioscoreae (Prokaryotes > Bacteria > Betaproteobacteria > Paraburkholderia)
The steps and any description are KEGG's general ones. This genome's genes are matched to them by orthology.
Class: Metabolism > Lipid metabolism

Fatty acid biosynthesis, elongation (module M00083, complete in this genome)
Step 1: Acetyl-[acyl-carrier protein] + Malonyl-[acyl-carrier protein] => Acetoacetyl-[acp]. Acetyl-[acyl-carrier protein] + Malonyl-[acyl-carrier protein] <=> Acetoacetyl-[acp] + CO2 + Acyl-carrier protein (R04355, EC 2.3.1.179, 2.3.1.41). Catalysed by 3-oxoacyl-[acyl-carrier-protein] synthase I: fabB (PDMSB3_3351), PDMSB3_3355; 3-oxoacyl-[acyl-carrier-protein] synthase II: fabF (PDMSB3_3213), PDMSB3_3352.
Step 2: Acetoacetyl-[acp] <=> (3R)-3-Hydroxybutanoyl-[acyl-carrier protein]. (3R)-3-Hydroxybutanoyl-[acyl-carrier protein] + NADP+ <=> Acetoacetyl-[acp] + NADPH + H+ (R04533, EC 1.1.1.100). Catalysed by 3-oxoacyl-[acyl-carrier protein] reductase: PDMSB3_0328.1, PDMSB3_0952.1, tsaC (PDMSB3_0991), PDMSB3_1273, PDMSB3_1468, PDMSB3_1612, PDMSB3_1613, PDMSB3_1739, PDMSB3_2226, PDMSB3_2242, PDMSB3_2371.1, PDMSB3_2391.1, PDMSB3_2479.1, fabG (PDMSB3_3216), PDMSB3_3323.1, PDMSB3_3335.1, fabG (PDMSB3_3353).
Step 3: (3R)-3-Hydroxybutanoyl-[acyl-carrier protein] <=> But-2-enoyl-[acyl-carrier protein]. (3R)-3-Hydroxybutanoyl-[acyl-carrier protein] <=> But-2-enoyl-[acyl-carrier protein] + H2O (R04428, EC 4.2.1.59). Catalysed by 3-hydroxyacyl-[acyl-carrier-protein] dehydratase: fabZ (PDMSB3_2581), fabZ (PDMSB3_3112.1).
Step 4: But-2-enoyl-[acyl-carrier protein] <=> Butyryl-[acp]. Butyryl-[acp] + NAD+ <=> But-2-enoyl-[acyl-carrier protein] + NADH + H+ (R04429, EC 1.3.1.9). Catalysed by enoyl-[acyl-carrier protein] reductase I: fabI (PDMSB3_2648), fabI (PDMSB3_3093.1); enoyl-[acyl-carrier protein] reductase / trans-2-enoyl-CoA reductase (NAD+): fabV (PDMSB3_2132). Alternatively: Butyryl-[acp] + NADP+ <=> But-2-enoyl-[acyl-carrier protein] + NADPH + H+ (R04430, EC 1.3.1.10). Catalysed by enoyl-[acyl-carrier protein] reductase I: fabI.
Step 5: Butyryl-[acp] + Malonyl-[acyl-carrier protein] => 3-Oxohexanoyl-[acp]. Butyryl-[acp] + Malonyl-[acyl-carrier protein] <=> 3-Oxohexanoyl-[acp] + CO2 + Acyl-carrier protein (R04952, EC 2.3.1.179, 2.3.1.41). Catalysed by 3-oxoacyl-[acyl-carrier-protein] synthase I: fabB, PDMSB3_3355; 3-oxoacyl-[acyl-carrier-protein] synthase II: fabF, PDMSB3_3352.
Step 6: 3-Oxohexanoyl-[acp] <=> (3R)-3-Hydroxyhexanoyl-[acyl-carrier protein]. (3R)-3-Hydroxyhexanoyl-[acyl-carrier protein] + NADP+ <=> 3-Oxohexanoyl-[acp] + NADPH + H+ (R04953, EC 1.1.1.100). Catalysed by 3-oxoacyl-[acyl-carrier protein] reductase: PDMSB3_0328.1, PDMSB3_0952.1, tsaC, PDMSB3_1273, PDMSB3_1468, PDMSB3_1612, PDMSB3_1613, PDMSB3_1739, PDMSB3_2226, PDMSB3_2242, PDMSB3_2371.1, PDMSB3_2391.1, PDMSB3_2479.1, fabG, PDMSB3_3323.1, PDMSB3_3335.1.
Step 7: (3R)-3-Hydroxyhexanoyl-[acyl-carrier protein] <=> trans-Hex-2-enoyl-[acp]. (3R)-3-Hydroxyhexanoyl-[acyl-carrier protein] <=> trans-Hex-2-enoyl-[acp] + H2O (R04954, EC 4.2.1.59). Catalysed by 3-hydroxyacyl-[acyl-carrier-protein] dehydratase: fabZ.
Step 8: trans-Hex-2-enoyl-[acp] <=> Hexanoyl-[acp]. Hexanoyl-[acp] + NAD+ <=> trans-Hex-2-enoyl-[acp] + NADH + H+ (R04955, EC 1.3.1.9). Catalysed by enoyl-[acyl-carrier protein] reductase I: fabI; enoyl-[acyl-carrier protein] reductase / trans-2-enoyl-CoA reductase (NAD+): fabV. Alternatively: Hexanoyl-[acp] + NADP+ <=> trans-Hex-2-enoyl-[acp] + NADPH + H+ (R04956, EC 1.3.1.10). Catalysed by enoyl-[acyl-carrier protein] reductase I: fabI.
Step 9: Hexanoyl-[acp] + Malonyl-[acyl-carrier protein] => 3-Oxooctanoyl-[acp]. Hexanoyl-[acp] + Malonyl-[acyl-carrier protein] <=> 3-Oxooctanoyl-[acp] + CO2 + Acyl-carrier protein (R04957, EC 2.3.1.179, 2.3.1.41). Catalysed by 3-oxoacyl-[acyl-carrier-protein] synthase I: fabB, PDMSB3_3355; 3-oxoacyl-[acyl-carrier-protein] synthase II: fabF, PDMSB3_3352.
Step 10: 3-Oxooctanoyl-[acp] <=> (3R)-3-Hydroxyoctanoyl-[acyl-carrier protein]. (3R)-3-Hydroxyoctanoyl-[acyl-carrier protein] + NADP+ <=> 3-Oxooctanoyl-[acp] + NADPH + H+ (R04536, EC 1.1.1.100). Catalysed by 3-oxoacyl-[acyl-carrier protein] reductase: PDMSB3_0328.1, PDMSB3_0952.1, tsaC, PDMSB3_1273, PDMSB3_1468, PDMSB3_1612, PDMSB3_1613, PDMSB3_1739, PDMSB3_2226, PDMSB3_2242, PDMSB3_2371.1, PDMSB3_2391.1, PDMSB3_2479.1, fabG, PDMSB3_3323.1, PDMSB3_3335.1.
Step 11: (3R)-3-Hydroxyoctanoyl-[acyl-carrier protein] <=> trans-Oct-2-enoyl-[acp]. (3R)-3-Hydroxyoctanoyl-[acyl-carrier protein] <=> trans-Oct-2-enoyl-[acp] + H2O (R04537, EC 4.2.1.59). Catalysed by 3-hydroxyacyl-[acyl-carrier-protein] dehydratase: fabZ.
Step 12: trans-Oct-2-enoyl-[acp] <=> Octanoyl-[acp]. Octanoyl-[acp] + NAD+ <=> trans-Oct-2-enoyl-[acp] + NADH + H+ (R04958, EC 1.3.1.9). Catalysed by enoyl-[acyl-carrier protein] reductase I: fabI; enoyl-[acyl-carrier protein] reductase / trans-2-enoyl-CoA reductase (NAD+): fabV. Alternatively: Octanoyl-[acp] + NADP+ <=> trans-Oct-2-enoyl-[acp] + NADPH + H+ (R04959, EC 1.3.1.10). Catalysed by enoyl-[acyl-carrier protein] reductase I: fabI.
Step 13: Octanoyl-[acp] + Malonyl-[acyl-carrier protein] => 3-Oxodecanoyl-[acp]. Octanoyl-[acp] + Malonyl-[acyl-carrier protein] <=> 3-Oxodecanoyl-[acp] + CO2 + Acyl-carrier protein (R04960, EC 2.3.1.179, 2.3.1.41). Catalysed by 3-oxoacyl-[acyl-carrier-protein] synthase I: fabB, PDMSB3_3355; 3-oxoacyl-[acyl-carrier-protein] synthase II: fabF, PDMSB3_3352.
Step 14: 3-Oxodecanoyl-[acp] <=> (3R)-3-Hydroxydecanoyl-[acyl-carrier protein]. (3R)-3-Hydroxydecanoyl-[acyl-carrier protein] + NADP+ <=> 3-Oxodecanoyl-[acp] + NADPH (R04534, EC 1.1.1.100). Catalysed by 3-oxoacyl-[acyl-carrier protein] reductase: PDMSB3_0328.1, PDMSB3_0952.1, tsaC, PDMSB3_1273, PDMSB3_1468, PDMSB3_1612, PDMSB3_1613, PDMSB3_1739, PDMSB3_2226, PDMSB3_2242, PDMSB3_2371.1, PDMSB3_2391.1, PDMSB3_2479.1, fabG, PDMSB3_3323.1, PDMSB3_3335.1.
Step 15: (3R)-3-Hydroxydecanoyl-[acyl-carrier protein] <=> trans-Dec-2-enoyl-[acp]. (3R)-3-Hydroxydecanoyl-[acyl-carrier protein] <=> trans-Dec-2-enoyl-[acp] + H2O (R04535, EC 4.2.1.59). Catalysed by 3-hydroxyacyl-[acyl-carrier-protein] dehydratase: fabZ.
Step 16: trans-Dec-2-enoyl-[acp] <=> Decanoyl-[acp]. Decanoyl-[acp] + NAD+ <=> trans-Dec-2-enoyl-[acp] + NADH + H+ (R04961, EC 1.3.1.9). Catalysed by enoyl-[acyl-carrier protein] reductase I: fabI; enoyl-[acyl-carrier protein] reductase / trans-2-enoyl-CoA reductase (NAD+): fabV. Alternatively: Decanoyl-[acp] + NADP+ <=> trans-Dec-2-enoyl-[acp] + NADPH + H+ (R04962, EC 1.3.1.10). Catalysed by enoyl-[acyl-carrier protein] reductase I: fabI.
Step 17: Decanoyl-[acp] + Malonyl-[acyl-carrier protein] => 3-Oxododecanoyl-[acp]. Decanoyl-[acp] + Malonyl-[acyl-carrier protein] <=> 3-Oxododecanoyl-[acp] + CO2 + Acyl-carrier protein (R04963, EC 2.3.1.179, 2.3.1.41). Catalysed by 3-oxoacyl-[acyl-carrier-protein] synthase I: fabB, PDMSB3_3355; 3-oxoacyl-[acyl-carrier-protein] synthase II: fabF, PDMSB3_3352.
Step 18: 3-Oxododecanoyl-[acp] <=> (3R)-3-Hydroxydodecanoyl-[acyl-carrier protein]. (3R)-3-Hydroxydodecanoyl-[acyl-carrier protein] + NADP+ <=> 3-Oxododecanoyl-[acp] + NADPH + H+ (R04964, EC 1.1.1.100). Catalysed by 3-oxoacyl-[acyl-carrier protein] reductase: PDMSB3_0328.1, PDMSB3_0952.1, tsaC, PDMSB3_1273, PDMSB3_1468, PDMSB3_1612, PDMSB3_1613, PDMSB3_1739, PDMSB3_2226, PDMSB3_2242, PDMSB3_2371.1, PDMSB3_2391.1, PDMSB3_2479.1, fabG, PDMSB3_3323.1, PDMSB3_3335.1.
Step 19: (3R)-3-Hydroxydodecanoyl-[acyl-carrier protein] <=> trans-Dodec-2-enoyl-[acp]. (3R)-3-Hydroxydodecanoyl-[acyl-carrier protein] <=> trans-Dodec-2-enoyl-[acp] + H2O (R04965, EC 4.2.1.59). Catalysed by 3-hydroxyacyl-[acyl-carrier-protein] dehydratase: fabZ.
Step 20: trans-Dodec-2-enoyl-[acp] <=> Dodecanoyl-[acyl-carrier protein]. Dodecanoyl-[acyl-carrier protein] + NAD+ <=> trans-Dodec-2-enoyl-[acp] + NADH + H+ (R04724, EC 1.3.1.9). Catalysed by enoyl-[acyl-carrier protein] reductase I: fabI; enoyl-[acyl-carrier protein] reductase / trans-2-enoyl-CoA reductase (NAD+): fabV. Alternatively: Dodecanoyl-[acyl-carrier protein] + NADP+ <=> trans-Dodec-2-enoyl-[acp] + NADPH + H+ (R04725, EC 1.3.1.10). Catalysed by enoyl-[acyl-carrier protein] reductase I: fabI.
Step 21: Dodecanoyl-[acyl-carrier protein] + Malonyl-[acyl-carrier protein] => 3-Oxotetradecanoyl-[acp]. Dodecanoyl-[acyl-carrier protein] + Malonyl-[acyl-carrier protein] <=> 3-Oxotetradecanoyl-[acp] + CO2 + Acyl-carrier protein (R04726, EC 2.3.1.179, 2.3.1.41). Catalysed by 3-oxoacyl-[acyl-carrier-protein] synthase I: fabB, PDMSB3_3355; 3-oxoacyl-[acyl-carrier-protein] synthase II: fabF, PDMSB3_3352.
Step 22: 3-Oxotetradecanoyl-[acp] <=> (3R)-3-Hydroxytetradecanoyl-[acyl-carrier protein]. (3R)-3-Hydroxytetradecanoyl-[acyl-carrier protein] + NADP+ <=> 3-Oxotetradecanoyl-[acp] + NADPH + H+ (R04566, EC 1.1.1.100). Catalysed by 3-oxoacyl-[acyl-carrier protein] reductase: PDMSB3_0328.1, PDMSB3_0952.1, tsaC, PDMSB3_1273, PDMSB3_1468, PDMSB3_1612, PDMSB3_1613, PDMSB3_1739, PDMSB3_2226, PDMSB3_2242, PDMSB3_2371.1, PDMSB3_2391.1, PDMSB3_2479.1, fabG, PDMSB3_3323.1, PDMSB3_3335.1.
Step 23: (3R)-3-Hydroxytetradecanoyl-[acyl-carrier protein] <=> trans-Tetradec-2-enoyl-[acp]. (3R)-3-Hydroxytetradecanoyl-[acyl-carrier protein] <=> trans-Tetradec-2-enoyl-[acp] + H2O (R04568, EC 4.2.1.59). Catalysed by 3-hydroxyacyl-[acyl-carrier-protein] dehydratase: fabZ.
Step 24: trans-Tetradec-2-enoyl-[acp] <=> Tetradecanoyl-[acp]. Tetradecanoyl-[acp] + NAD+ <=> trans-Tetradec-2-enoyl-[acp] + NADH + H+ (R04966, EC 1.3.1.9). Catalysed by enoyl-[acyl-carrier protein] reductase I: fabI; enoyl-[acyl-carrier protein] reductase / trans-2-enoyl-CoA reductase (NAD+): fabV. Alternatively: Tetradecanoyl-[acp] + NADP+ <=> trans-Tetradec-2-enoyl-[acp] + NADPH + H+ (R04967, EC 1.3.1.10). Catalysed by enoyl-[acyl-carrier protein] reductase I: fabI.
Step 25: Tetradecanoyl-[acp] + Malonyl-[acyl-carrier protein] => 3-Oxohexadecanoyl-[acp]. Tetradecanoyl-[acp] + Malonyl-[acyl-carrier protein] <=> 3-Oxohexadecanoyl-[acp] + CO2 + Acyl-carrier protein (R04968, EC 2.3.1.179, 2.3.1.41). Catalysed by 3-oxoacyl-[acyl-carrier-protein] synthase I: fabB, PDMSB3_3355; 3-oxoacyl-[acyl-carrier-protein] synthase II: fabF, PDMSB3_3352.
Step 26: 3-Oxohexadecanoyl-[acp] <=> (3R)-3-Hydroxypalmitoyl-[acyl-carrier protein]. (3R)-3-Hydroxypalmitoyl-[acyl-carrier protein] + NADP+ <=> 3-Oxohexadecanoyl-[acp] + NADPH + H+ (R04543, EC 1.1.1.100). Catalysed by 3-oxoacyl-[acyl-carrier protein] reductase: PDMSB3_0328.1, PDMSB3_0952.1, tsaC, PDMSB3_1273, PDMSB3_1468, PDMSB3_1612, PDMSB3_1613, PDMSB3_1739, PDMSB3_2226, PDMSB3_2242, PDMSB3_2371.1, PDMSB3_2391.1, PDMSB3_2479.1, fabG, PDMSB3_3323.1, PDMSB3_3335.1.
Step 27: (3R)-3-Hydroxypalmitoyl-[acyl-carrier protein] <=> trans-Hexadec-2-enoyl-[acp]. (3R)-3-Hydroxypalmitoyl-[acyl-carrier protein] <=> trans-Hexadec-2-enoyl-[acp] + H2O (R04544, EC 4.2.1.59). Catalysed by 3-hydroxyacyl-[acyl-carrier-protein] dehydratase: fabZ.
Step 28: trans-Hexadec-2-enoyl-[acp] <=> Hexadecanoyl-[acp]. Hexadecanoyl-[acp] + NAD+ <=> trans-Hexadec-2-enoyl-[acp] + NADH + H+ (R04969, EC 1.3.1.9). Catalysed by enoyl-[acyl-carrier protein] reductase I: fabI; enoyl-[acyl-carrier protein] reductase / trans-2-enoyl-CoA reductase (NAD+): fabV. Alternatively: Hexadecanoyl-[acp] + NADP+ <=> trans-Hexadec-2-enoyl-[acp] + NADPH + H+ (R04970, EC 1.3.1.10). Catalysed by enoyl-[acyl-carrier protein] reductase I: fabI.

Fatty acid biosynthesis, initiation (module M00082, complete in this genome)
Step 1: Acetyl-CoA <=> Malonyl-CoA. ATP + Acetyl-CoA + HCO3- <=> ADP + Orthophosphate + Malonyl-CoA (R00742, EC 6.4.1.2). Catalysed by acetyl-CoA carboxylase, biotin carboxylase subunit: accC (PDMSB3_3845); acetyl-CoA carboxylase carboxyl transferase subunit alpha: accA (PDMSB3_2656); acetyl-CoA carboxylase carboxyl transferase subunit beta: accD (PDMSB3_0174.1); acetyl-CoA carboxylase biotin carboxyl carrier protein: accB (PDMSB3_3844).
Step 2: Malonyl-CoA => Malonyl-[acyl-carrier protein]. Malonyl-CoA + Acyl-carrier protein <=> CoA + Malonyl-[acyl-carrier protein] (R01626, EC 2.3.1.39). Catalysed by [acyl-carrier-protein] S-malonyltransferase: fabD (PDMSB3_3217).
Step 3: From the substrate of step 1: Acetyl-CoA => Acetyl-[acyl-carrier protein]. Reaction R01624. No gene is listed for this step.
Step 4: Acetyl-[acyl-carrier protein] + Malonyl-[acyl-carrier protein] => Acetoacetyl-[acp]. Reaction R04355 (fabB, PDMSB3_3355, fabF, PDMSB3_3352), as in step 1 of module M00083.
  Alternative to steps 3-4: Acetyl-CoA + Malonyl-[acyl-carrier protein] => Acetoacetyl-[acp]. Acetyl-CoA + Malonyl-[acyl-carrier protein] <=> Acetoacetyl-[acp] + CoA + CO2 (R10707, EC 2.3.1.180). Catalysed by 3-oxoacyl-[acyl-carrier-protein] synthase III: fabH (PDMSB3_3218).

Further reactions
  Hexadecanoic acid => Palmitoyl-CoA. ATP + Hexadecanoic acid + CoA <=> AMP + Palmitoyl-CoA + Diphosphate (R01280, EC 6.2.1.3). Catalysed by long-chain-fatty-acid---CoA ligase: fadD (PDMSB3_1736), fadD (PDMSB3_3902).
  Acyl-[acyl-carrier protein] + Malonyl-[acyl-carrier protein] => 3-Oxoacyl-[acyl-carrier protein]. Acyl-[acyl-carrier protein] + Malonyl-[acyl-carrier protein] <=> 3-Oxoacyl-[acyl-carrier protein] + CO2 + Acyl-carrier protein (R02768, EC 2.3.1.179, 2.3.1.41). Catalysed by 3-oxoacyl-[acyl-carrier-protein] synthase I: fabB, PDMSB3_3355; 3-oxoacyl-[acyl-carrier-protein] synthase II: fabF, PDMSB3_3352.
  3-Oxoacyl-[acyl-carrier protein] <=> (3R)-3-Hydroxyacyl-[acyl-carrier protein]. (3R)-3-Hydroxyacyl-[acyl-carrier protein] + NADP+ <=> 3-Oxoacyl-[acyl-carrier protein] + NADPH + H+ (R02767, EC 1.1.1.100). Catalysed by 3-oxoacyl-[acyl-carrier protein] reductase: PDMSB3_0328.1, PDMSB3_0952.1, tsaC, PDMSB3_1273, PDMSB3_1468, PDMSB3_1612, PDMSB3_1613, PDMSB3_1739, PDMSB3_2226, PDMSB3_2242, PDMSB3_2371.1, PDMSB3_2391.1, PDMSB3_2479.1, fabG, PDMSB3_3323.1, PDMSB3_3335.1.
  (3R)-3-Hydroxyacyl-[acyl-carrier protein] <=> trans-2,3-Dehydroacyl-[acyl-carrier protein]. (3R)-3-Hydroxyacyl-[acyl-carrier protein] <=> trans-2,3-Dehydroacyl-[acyl-carrier protein] + H2O (R10208, EC 4.2.1.59). Catalysed by 3-hydroxyacyl-[acyl-carrier-protein] dehydratase: fabZ.
  trans-2,3-Dehydroacyl-[acyl-carrier protein] <=> Acyl-[acyl-carrier protein]. Acyl-[acyl-carrier protein] + NAD+ <=> trans-2,3-Dehydroacyl-[acyl-carrier protein] + NADH + H+ (R01403, EC 1.3.1.9). Catalysed by enoyl-[acyl-carrier protein] reductase I: fabI; enoyl-[acyl-carrier protein] reductase / trans-2-enoyl-CoA reductase (NAD+): fabV.
  trans-2,3-Dehydroacyl-[acyl-carrier protein] <=> Acyl-[acyl-carrier protein]. Acyl-[acyl-carrier protein] + NADP+ <=> trans-2,3-Dehydroacyl-[acyl-carrier protein] + NADPH + H+ (R01404, EC 1.3.1.10). Catalysed by enoyl-[acyl-carrier protein] reductase I: fabI.
  Hexadecanoyl-[acp] + Malonyl-[acyl-carrier protein] => 3-Oxostearoyl-[acp]. Hexadecanoyl-[acp] + Malonyl-[acyl-carrier protein] <=> 3-Oxostearoyl-[acp] + Acyl-carrier protein + CO2 (R07762, EC 2.3.1.179, 2.3.1.41). Catalysed by 3-oxoacyl-[acyl-carrier-protein] synthase I: fabB, PDMSB3_3355; 3-oxoacyl-[acyl-carrier-protein] synthase II: fabF, PDMSB3_3352.
  3-Oxostearoyl-[acp] <=> (3R)-3-Hydroxyoctadecanoyl-[acyl-carrier protein]. 3-Oxostearoyl-[acp] + NADPH + H+ <=> (3R)-3-Hydroxyoctadecanoyl-[acyl-carrier protein] + NADP+ (R07763, EC 1.1.1.100). Catalysed by 3-oxoacyl-[acyl-carrier protein] reductase: PDMSB3_0328.1, PDMSB3_0952.1, tsaC, PDMSB3_1273, PDMSB3_1468, PDMSB3_1612, PDMSB3_1613, PDMSB3_1739, PDMSB3_2226, PDMSB3_2242, PDMSB3_2371.1, PDMSB3_2391.1, PDMSB3_2479.1, fabG, PDMSB3_3323.1, PDMSB3_3335.1.
  (3R)-3-Hydroxyoctadecanoyl-[acyl-carrier protein] <=> (2E)-Octadecenoyl-[acp]. (3R)-3-Hydroxyoctadecanoyl-[acyl-carrier protein] <=> (2E)-Octadecenoyl-[acp] + H2O (R07764, EC 2.3.1.-, 4.2.1.-). Catalysed by 3-hydroxyacyl-[acyl-carrier-protein] dehydratase: fabZ.
  (2E)-Octadecenoyl-[acp] <=> Octadecanoyl-[acyl-carrier protein]. (2E)-Octadecenoyl-[acp] + NADH + H+ <=> Octadecanoyl-[acyl-carrier protein] + NAD+ (R07765, EC 1.3.1.9). Catalysed by enoyl-[acyl-carrier protein] reductase I: fabI.
  Long-chain fatty acid => Long-chain acyl-CoA. ATP + Long-chain fatty acid + CoA <=> AMP + Diphosphate + Long-chain acyl-CoA (R00390, EC 6.2.1.3). Catalysed by long-chain-fatty-acid---CoA ligase: fadD.

Other genes on the map
  acpP (PDMSB3_3215): acyl carrier protein (ACP) [K02078]
  acpP (PDMSB3_3363): Acyl carrier protein 2 [K02078]
  PDMSB3_3364: Phosphopantetheine-containing protein [K02078]

Modules complete in this genome
  beta-Oxidation, acyl-CoA synthesis (M00086)
  Fatty acid biosynthesis, initiation (M00082)
  Fatty acid biosynthesis, elongation (M00083)
